IMP biosynthesis via salvage pathway in Sylvia atricapilla

Class: Purine metabolism. Proteins placed by automatic annotation (unreviewed entries).

Sub-pathway: IMP from hypoxanthine
Step 1 of 1: hypoxanthine phosphoribosyltransferase (EC 2.4.2.8). Genes: Prtfdc1 (SYLATR_R04610, A0A7K7E9Q3)
  IMP + diphosphate = hypoxanthine + 5-phospho-alpha-D-ribose 1-diphosphate [RHEA:17973]
Step 1 of 1: hypoxanthine phosphoribosyltransferase (EC 2.4.2.8). Genes: Hprt1 (SYLATR_R04038, A0A7K7DZB1)
  GMP + diphosphate = guanine + 5-phospho-alpha-D-ribose 1-diphosphate [RHEA:25424]
  IMP + diphosphate = hypoxanthine + 5-phospho-alpha-D-ribose 1-diphosphate [RHEA:17973]

Not placed at a step:
Other members. Genes: Ampd3 (SYLATR_R12375, A0A7K7DTV2), Ampd1 (SYLATR_R07157, A0A7K7DVZ5), Ampd2_0 (SYLATR_R07170, A0A7K7DW04)
